Glyoxylate cycle in Streptomyces swartbergensis

Class: Carbohydrate metabolism. Proteins placed by automatic annotation (unreviewed entries).

Sub-pathway: (S)-malate from isocitrate
Step 2 of 2: malate synthase (EC 2.3.3.9). Genes: CA983_07150 (A0A243S882)
  glyoxylate + acetyl-CoA + H2O = (S)-malate + CoA + H(+) [RHEA:18181]
